A KEGG organism pathway
Organism: Rathayibacter toxicus WAC3373 (Prokaryotes > Bacteria > Actinomycetota > Rathayibacter)
The steps and any description are KEGG's general ones. This genome's genes are matched to them by orthology.

Interactions and regulation (reference wiring, genes placed by orthology):
  APU90_05895 [penP] inhibits beta-Lactam antibiotics.
  beta-Lactam antibiotics inhibits APU90_01500 [ftsI].
  beta-Lactam antibiotics indirectly activates APU90_08920 [oppA] group (APU90_08920 [oppA], APU90_08925 [oppB], APU90_08930 [oppC], APU90_08935 [oppF]).

Genes:
  APU90_08920: ABC transporter substrate-binding protein [K15580]
  APU90_08925: ABC transporter permease [K15581]
  APU90_08930: peptide ABC transporter permease [K15582]
  APU90_08935: ABC transporter ATP-binding protein [K10823, K15583]
  APU90_05895: serine hydrolase [K17836; EC 3.5.2.6]
  APU90_01500: hypothetical protein [K03587; EC 3.4.16.4]

The pathway described above: beta-Lactam resistance - Rathayibacter toxicus WAC3373
KEGG pathway rtc01501
Class: Human Diseases > Drug resistance: antimicrobial
